External stimuli response > toxic compounds > arsenic > vacuolar sequestration
Solanum lycopersicum, MapMan bin assignment (PLAZA 5.0)

Identifier: 26.7.2.4
Parent bin: External stimuli response > toxic compounds > arsenic
Child terms with annotated genes: External stimuli response > toxic compounds > arsenic > vacuolar sequestration > glutathione S-conjugate transporter (1)

External stimuli response > toxic compounds > arsenic > vacuolar sequestration > glutathione S-conjugate transporter (1):
- ABCC6 (ABC transporter C family member 6)
